7,8-dihydroneopterin triphosphate biosynthesis in Microbacterium aurum

Class: Cofactor biosynthesis. Proteins placed by automatic annotation (unreviewed entries).

Sub-pathway: 7,8-dihydroneopterin triphosphate from GTP
Step 1 of 1: GTP cyclohydrolase I (EC 3.5.4.16). Genes: folE (BOH66_15190, A0A1P8UBG2)
  GTP + H2O = 7,8-dihydroneopterin 3'-triphosphate + formate + H(+) [RHEA:17473]
